# A6IB41
Organism: Rattus norvegicus (translated from human by orthology)
Evidence: text mining, prediction, high-throughput screens or automatic expansion of pathway diagrams; not curated as such by hand
Identifier: A6IB41

Text-mined or predicted regulation:
Transcription factors without a cited paper, each regulates transcription of A6IB41: A0A8I5ZMQ8, Egr1, Tfap2c [PAZAR, DoRothEA confidence D]; Gata2 [ENCODE-proximal]